Pathway: Butanoate metabolism - Pedobacter sp. KBS0701
KEGG pathway pek00650
Organism: Pedobacter sp. KBS0701 (Prokaryotes > Bacteria > Bacteroidota > Pedobacter)
Derived from the reference map by orthology, which does not show that the pathway is active here.
Class: Metabolism > Carbohydrate metabolism

Reactions:
* Acetyl-CoA <=> Acetoacetyl-CoA. 2 Acetyl-CoA <=> CoA + Acetoacetyl-CoA (R00238, EC 2.3.1.9). Catalysed by acetyl-CoA C-acetyltransferase: FFJ24_012200.
* (S)-3-Hydroxy-3-methylglutaryl-CoA => Acetoacetate + Acetyl-CoA. (S)-3-Hydroxy-3-methylglutaryl-CoA <=> Acetyl-CoA + Acetoacetate (R01360, EC 4.1.3.4). Catalysed by hydroxymethylglutaryl-CoA lyase: FFJ24_013620.
* Succinate semialdehyde => Succinate. Succinate semialdehyde + NAD+ + H2O <=> Succinate + NADH + H+ (R00713, EC 1.2.1.16). Catalysed by succinate-semialdehyde dehydrogenase / glutarate-semialdehyde dehydrogenase: FFJ24_006790.
* Succinate semialdehyde => Succinate. Succinate semialdehyde + NADP+ + H2O <=> Succinate + NADPH + H+ (R00714, EC 1.2.1.16, 1.2.1.79). Catalysed by succinate-semialdehyde dehydrogenase / glutarate-semialdehyde dehydrogenase: FFJ24_006790.
* Succinate <=> Fumarate. Quinone + Succinate <=> Hydroquinone + Fumarate (R02164, EC 1.3.5.1). Catalysed by succinate dehydrogenase flavoprotein subunit: FFJ24_004695, FFJ24_023705; succinate dehydrogenase iron-sulfur subunit: FFJ24_004700, FFJ24_023710; succinate dehydrogenase cytochrome b subunit: FFJ24_004690, FFJ24_023700.
* Pyruvate => (S)-2-Acetolactate. (S)-2-Acetolactate + CO2 <=> 2 Pyruvate (R00226, EC 2.2.1.6). Catalysed by acetolactate synthase I/II/III large subunit: ilvB (FFJ24_016535); acetolactate synthase I/III small subunit: ilvN (FFJ24_016540).
* Crotonoyl-CoA => Butanoyl-CoA. Butanoyl-CoA + NAD+ <=> Crotonoyl-CoA + NADH + H+ (R01171, EC 1.3.1.44). Catalysed by enoyl-[acyl-carrier protein] reductase / trans-2-enoyl-CoA reductase (NAD+): FFJ24_024635.
* Crotonoyl-CoA <=> (S)-3-Hydroxybutanoyl-CoA. (S)-3-Hydroxybutanoyl-CoA <=> Crotonoyl-CoA + H2O (R03026, EC 4.2.1.150). Catalysed by short-chain-enoyl-CoA hydratase: FFJ24_023175.
* (S)-3-Hydroxybutanoyl-CoA <=> Acetoacetyl-CoA. (S)-3-Hydroxybutanoyl-CoA + NAD+ <=> Acetoacetyl-CoA + NADH + H+ (R01975, EC 1.1.1.35). Catalysed by 3-hydroxyacyl-CoA dehydrogenase: FFJ24_018135.
* (S)-3-Hydroxybutanoyl-CoA <=> Acetoacetyl-CoA. (S)-3-Hydroxybutanoyl-CoA + NADP+ <=> Acetoacetyl-CoA + NADPH + H+ (R01976, EC 1.1.1.157). Catalysed by 3-hydroxybutyryl-CoA dehydrogenase: FFJ24_007300.

Other genes on the map:
* FFJ24_012335: CoA transferase subunit
* FFJ24_012330: CoA transferase subunit
